Peptide metabolism in Corynebacterium provencense DSM 101074
Subsystem of AGORA2 Corynebacterium provencense DSM 101074, a genome-scale metabolic model of Corynebacterium provencense DSM 101074, version 2.01. It holds 18 reactions and 7 genes.

1. Hydrolysis of L-alanyl-L-aspartate (ALAASP1c), EC 3.4.11.23
   L-alanyl-L-aspartate + Water ⇌ L-alanine + L-aspartate  (cytosol)
   Genes: (BN3906_RS03565 or BN3906_RS00590 or BN3906_RS01545) or (BN3906_RS01440 or BN3906_RS12655) or BN3906_RS11840 or BN3906_RS04305
   MetaNetX MNXR63966

2. Hydrolysis of L-alanyl-L-glutamine (ALAGLN1c), EC 3.4.11.23
   L-alanyl-L-glutamine + Water ⇌ L-alanine + L-glutamine  (cytosol)
   Genes: (BN3906_RS03565 or BN3906_RS00590 or BN3906_RS01545) or (BN3906_RS01440 or BN3906_RS12655) or BN3906_RS11840 or BN3906_RS04305
   MetaNetX MNXR63967

3. Hydrolysis of L-alanyl-L-glutamate (ALAGLU1c), EC 3.4.11.23
   L-alanyl-L-glutamate + Water ⇌ L-alanine + L-glutamate  (cytosol)
   Genes: (BN3906_RS03565 or BN3906_RS01545 or BN3906_RS00590) or (BN3906_RS12655 or BN3906_RS01440) or BN3906_RS11840 or BN3906_RS04305
   MetaNetX MNXR46338

4. Hydrolysis of L-alanylglycine (ALAGLY1c), EC 3.4.11.23
   L-alanylglycine + Water ⇌ L-alanine + Glycine  (cytosol)
   Genes: (BN3906_RS00590 or BN3906_RS01545 or BN3906_RS03565) or (BN3906_RS01440 or BN3906_RS12655) or BN3906_RS11840 or BN3906_RS04305
   MetaNetX MNXR63968

5. Hydrolysis of L-alanyl-L-histidine (ALAHIS1c), EC 3.4.11.23
   L-alanyl-L-histidine + Water ⇌ L-alanine + L-histidine  (cytosol)
   Genes: (BN3906_RS01545 or BN3906_RS00590 or BN3906_RS03565) or (BN3906_RS01440 or BN3906_RS12655) or BN3906_RS11840 or BN3906_RS04305
   MetaNetX MNXR63969

6. Hydrolysis of L-alanyl-L-leucine (ALALEU1c), EC 3.4.11.23
   L-alanyl-L-leucine + Water ⇌ L-alanine + L-leucine  (cytosol)
   Genes: (BN3906_RS03565 or BN3906_RS00590 or BN3906_RS01545) or (BN3906_RS01440 or BN3906_RS12655) or BN3906_RS11840 or BN3906_RS04305
   MetaNetX MNXR14387

7. Hydrolysis of L-alanyl-L-threonine (ALATHR1c), EC 3.4.11.23
   L-alanyl-L-threonine + Water ⇌ L-alanine + L-threonine  (cytosol)
   Genes: (BN3906_RS03565 or BN3906_RS00590 or BN3906_RS01545) or (BN3906_RS12655 or BN3906_RS01440) or BN3906_RS11840 or BN3906_RS04305
   MetaNetX MNXR80879

8. Hydrolysis of L-methionyl-L-alanine (METALA1c), EC 3.4.11.23
   Water + L-methionyl-L-alanine ⇌ L-alanine + L-methionine  (cytosol)
   Genes: (BN3906_RS00590 or BN3906_RS01545 or BN3906_RS03565) or (BN3906_RS01440 or BN3906_RS12655) or BN3906_RS11840 or BN3906_RS04305
   MetaNetX MNXR80876

9. Hydrolysis of Glycyl-L-methionine (GLYMET1c), EC 3.4.11.23
   Glycyl-L-methionine + Water ⇌ Glycine + L-methionine  (cytosol)
   Genes: (BN3906_RS01545 or BN3906_RS00590 or BN3906_RS03565) or (BN3906_RS12655 or BN3906_RS01440) or BN3906_RS11840 or BN3906_RS04305
   MetaNetX MNXR63965

10. Hydrolysis of Glycyl-L-asparagine (GLYASN1c), EC 3.4.11.23
   Glycyl-L-asparagine + Water ⇌ L-asparagine + Glycine  (cytosol)
   Genes: (BN3906_RS03565 or BN3906_RS01545 or BN3906_RS00590) or (BN3906_RS01440 or BN3906_RS12655) or BN3906_RS11840 or BN3906_RS04305
   MetaNetX MNXR63971

11. Hydrolysis of Glycyl-L-aspartate (GLYASP1c), EC 3.4.11.23
   Glycyl-L-aspartate + Water ⇌ L-aspartate + Glycine  (cytosol)
   Genes: (BN3906_RS03565 or BN3906_RS01545 or BN3906_RS00590) or (BN3906_RS12655 or BN3906_RS01440) or BN3906_RS11840 or BN3906_RS04305
   MetaNetX MNXR63975

12. Hydrolysis of Glycyl-L-glutamine (GLYGLN1c), EC 3.4.11.23
   Glycyl-L-glutamine + Water ⇌ L-glutamine + Glycine  (cytosol)
   Genes: (BN3906_RS03565 or BN3906_RS01545 or BN3906_RS00590) or (BN3906_RS01440 or BN3906_RS12655) or BN3906_RS11840 or BN3906_RS04305
   MetaNetX MNXR63972

13. Hydrolysis of Glycyl-L-glutamate (GLYGLU1c), EC 3.4.11.23
   Glycyl-L-glutamate + Water ⇌ L-glutamate + Glycine  (cytosol)
   Genes: (BN3906_RS03565 or BN3906_RS01545 or BN3906_RS00590) or (BN3906_RS12655 or BN3906_RS01440) or BN3906_RS11840 or BN3906_RS04305
   MetaNetX MNXR63973

14. Hydrolysis of Glycylleucine (GLYLEUHYDROc), EC 3.4.11.2
   Glycylleucine + Water ⇌ Glycine + L-leucine  (cytosol)
   Genes: (BN3906_RS01545 or BN3906_RS00590 or BN3906_RS03565) or (BN3906_RS12655 or BN3906_RS01440) or BN3906_RS11840 or BN3906_RS04305
   MetaNetX MNXR100349

15. Hydrolysis of Glycylphenylalanine (GLYPHEHYc), EC 3.4.11.2
   Glycylphenylalanine + Water ⇌ Glycine + L-phenylalanine  (cytosol)
   Genes: (BN3906_RS00590 or BN3906_RS01545 or BN3906_RS03565) or (BN3906_RS01440 or BN3906_RS12655) or BN3906_RS11840 or BN3906_RS04305
   MetaNetX MNXR100357

16. Hydrolysis of Prolylglycine (GLYPROPRO1c), EC 3.4.13.18
   Glycylproline + Water ⇌ Glycine + L-proline  (cytosol)
   Genes: (BN3906_RS03565 or BN3906_RS00590 or BN3906_RS01545) or (BN3906_RS01440 or BN3906_RS12655) or BN3906_RS11840 or BN3906_RS04305
   MetaNetX MNXR100360

17. Hydrolysis of Glycyl-L-tyrosine (GLYTYR1c), EC 3.4.11.23
   Glycyl-L-tyrosine + Water ⇌ Glycine + L-tyrosine  (cytosol)
   Genes: (BN3906_RS00590 or BN3906_RS01545 or BN3906_RS03565) or (BN3906_RS12655 or BN3906_RS01440) or BN3906_RS11840 or BN3906_RS04305
   MetaNetX MNXR29607

18. Gly-Cys aminopeptidase (AMPTASEGC)
   Gly-Cys + Water → L-cysteine + Glycine  (cytosol)
   Genes: (BN3906_RS00590 or BN3906_RS01545 or BN3906_RS03565) or (BN3906_RS01440 or BN3906_RS12655) or BN3906_RS11840 or BN3906_RS04305
   MetaNetX MNXR29604